Biotin metabolism - Brevibacterium casei
KEGG pathway bcau00780
Organism: Brevibacterium casei (Prokaryotes > Bacteria > Actinomycetota > Brevibacterium)
Derived from the reference map by orthology, which does not show that the pathway is active here.
Only part of this genome's gene assignments is listed here.
Class: Metabolism > Metabolism of cofactors and vitamins

Biotin (vitamin H or vitamin B7) is the essential cofactor of biotin-dependent carboxylases, such as pyruvate carboxylase and acetyl-CoA carboxylase. Mammals cannot synthesize biotin, while in bacteria, fungi, and plants it is synthesized from pimelate thioester through different pathways. In E. coli and many organisms, pimelate thioester is derived from malonyl-ACP. The pathway starts with the methylation to malonyl-ACP methyl ester, followed by the fatty acid chain elongation cycle to form pimeloyl-ACP methyl ester, which is then demethylated to form pimeloyl-ACP. Pimeloyl-ACP is converted to biotin through the final four steps in the biotin bicyclic ring assembly, which are conserved among biotin-producing organisms. In B. subtilis, biotin is derived from pimeloyl-ACP formed by oxidative cleavage of long-chain acyl-ACPs. Some bacteria synthesize biotin from pimeloyl-CoA derived from pimelate. Biotin is covalently attached to biotin-dependent carboxylase by biotin protein ligase, also known as holocarboxylase synthase in mammals, to form an active holocarboxylase. After degradation of the biotinylated carboxylase into biocytin, it is further degraded by biotinidase to release free biotin, which is recycled in holocarboxylase synthesis. Biotin is catabolized by beta-oxidation of the valeric acid side chain or oxidation of sulfur in the heterocyclic ring.

## Biotin biosynthesis, pimeloyl-ACP/CoA => biotin (module M00123, complete in this genome)
(1) Pimeloyl-[acyl-carrier protein] => 8-Amino-7-oxononanoate. Pimeloyl-[acyl-carrier protein] + L-Alanine <=> 8-Amino-7-oxononanoate + Acyl-carrier protein + CO2 (R10124, EC 2.3.1.47). Catalysed by 8-amino-7-oxononanoate synthase: I6G59_11830.
(2) New starting compound: Pimeloyl-CoA => 8-Amino-7-oxononanoate. Pimeloyl-CoA + L-Alanine <=> 8-Amino-7-oxononanoate + CoA + CO2 (R03210, EC 2.3.1.47). Catalysed by 8-amino-7-oxononanoate synthase: I6G59_11830.
(3) 8-Amino-7-oxononanoate => 7,8-Diaminononanoate. S-Adenosyl-L-methionine + 8-Amino-7-oxononanoate <=> S-Adenosyl-4-methylthio-2-oxobutanoate + 7,8-Diaminononanoate (R03231, EC 2.6.1.62). Catalysed by adenosylmethionine---8-amino-7-oxononanoate aminotransferase: bioA (I6G59_11825).
(4) 7,8-Diaminononanoate => Dethiobiotin. Reaction R03182.
(5) Dethiobiotin => Biotin. Dethiobiotin + Sulfur donor + 2 S-Adenosyl-L-methionine + 2 e- + 2 H+ <=> Biotin + 2 L-Methionine + 2 5'-Deoxyadenosine (R01078, EC 2.8.1.6). Catalysed by biotin synthase: bioB (I6G59_11820).

## Further reactions
* Malonyl-[acp] methyl ester => 3-Ketoglutaryl-[acp] methyl ester. Malonyl-[acp] methyl ester + Malonyl-[acyl-carrier protein] <=> 3-Ketoglutaryl-[acp] methyl ester + CO2 + Acyl-carrier protein (R10115, EC 2.3.1.179). Catalysed by 3-oxoacyl-[acyl-carrier-protein] synthase II: I6G59_04270, fabF (I6G59_12190), I6G59_16785.
* 3-Ketoglutaryl-[acp] methyl ester => 3-Hydroxyglutaryl-[acp] methyl ester. 3-Ketoglutaryl-[acp] methyl ester + NADPH + H+ <=> 3-Hydroxyglutaryl-[acp] methyl ester + NADP+ (R10116, EC 1.1.1.100). Catalysed by 3-oxoacyl-[acyl-carrier protein] reductase: I6G59_12920, I6G59_14415.
* Glutaryl-[acp] methyl ester => 3-Ketopimeloyl-[acp] methyl ester. Glutaryl-[acp] methyl ester + Malonyl-[acyl-carrier protein] <=> 3-Ketopimeloyl-[acp] methyl ester + CO2 + Acyl-carrier protein (R10119, EC 2.3.1.179). Catalysed by 3-oxoacyl-[acyl-carrier-protein] synthase II: I6G59_04270, fabF, I6G59_16785.
* 3-Ketopimeloyl-[acp] methyl ester => 3-Hydroxypimeloyl-[acp] methyl ester. 3-Ketopimeloyl-[acp] methyl ester + NADPH + H+ <=> 3-Hydroxypimeloyl-[acp] methyl ester + NADP+ (R10120, EC 1.1.1.100). Catalysed by 3-oxoacyl-[acyl-carrier protein] reductase: I6G59_12920, I6G59_14415.

## Modules complete in this genome
* Biotin biosynthesis, pimeloyl-ACP/CoA => biotin (M00123)
